Non-phosphorylated Entner-Doudoroff pathway in Leptothrix cholodnii SP-6

Genome GCF_000019785.1 (Betaproteobacteria); 9 of 11 orthologous groups present.

- Gdh, Glucose 1-dehydrogenase (COG1063; EC 1.1.1.47): LCHO_RS04430 (WP_012345919.1, 333 aa)
  (1) D-glucose + NADP(+) = D-glucono-1,5-lactone + NADPH + H(+). (2) D-glucose + NAD(+) = D-glucono-1,5-lactone + NADH + H(+)
- Gld, Glucose 1-dehydrogenase (COG2303; EC 1.1.5.9): LCHO_RS00940 (WP_012345225.1, 552 aa), LCHO_RS04020 (WP_012345837.1, 581 aa), LCHO_RS15920 (WP_012348196.1, 533 aa)
  a quinone + D-glucose = D-glucono-1,5-lactone + a quinol
- Gnl, Gluconolactonase (COG3386; EC 3.1.1.17): LCHO_RS03580 (WP_012345751.1, 307 aa), LCHO_RS05565 (WP_012346142.1, 324 aa), LCHO_RS17600 (WP_012348535.1, 299 aa)
  D-glucono-1,5-lactone + H2O = D-gluconate + H(+)
- GntK, Gluconate kinase (COG3265; EC 2.7.1.12): LCHO_RS01650 (WP_012345364.1, 167 aa)
  D-gluconate + ATP = 6-phospho-D-gluconate + ADP + H(+)
- GntF, Gluconate kinase (COG1070; EC 2.7.1.12): LCHO_RS00660 (WP_012345169.1, 496 aa), LCHO_RS04425 (WP_012345918.1, 474 aa), LCHO_RS11045 (WP_012347233.1, 483 aa)
  D-gluconate + ATP = 6-phospho-D-gluconate + ADP + H(+)
- Gad, Gluconate dehydratase (COG4948; EC 4.2.1.39): LCHO_RS05600 (WP_012346149.1, 444 aa)
  D-gluconate = 2-dehydro-3-deoxy-D-gluconate + H2O
- CutA, Glyceraldehyde dehydrogenase large chain (COG1529; EC 1.2.99.8): LCHO_RS00340 (WP_012345104.1, 756 aa), LCHO_RS09975 (WP_012347015.1, 730 aa), LCHO_RS21425 (WP_012349297.1, 745 aa)
  D-glyceraldehyde + A + H2O = (R)-glycerate + AH2 + H(+)
- CutC, Glyceraldehyde dehydrogenase small chain (COG2080; EC 1.2.99.8): LCHO_RS00345 (WP_012345105.1, 167 aa), LCHO_RS09970 (WP_012347014.1, 155 aa), LCHO_RS21430 (WP_012349298.1, 157 aa)
  D-glyceraldehyde + A + H2O = (R)-glycerate + AH2 + H(+)
- GckA, Glycerate 2-kinase (COG2379; EC 2.7.1.165): LCHO_RS05675 (WP_012346163.1, 435 aa), LCHO_RS15855 (WP_012348183.1, 428 aa)
  (R)-glycerate + ATP = (2R)-2-phosphoglycerate + ADP + H(+)
Not found in this genome: CutB (COG1319), GarK (COG1929)
